Pathway: Alanine, aspartate and glutamate metabolism - Nostoc piscinale
KEGG pathway npz00250
Organism: Nostoc piscinale (Prokaryotes > Bacteria > Cyanobacteriota > Nostoc)
Projected from a reference pathway through KEGG orthologs, so not all of it need apply to this organism.
Only part of this genome's gene assignments is listed here.
Class: Metabolism > Amino acid metabolism

Reactions
* L-Glutamate <=> Ammonia + 2-Oxoglutarate. L-Glutamate + NAD+ + H2O <=> 2-Oxoglutarate + Ammonia + NADH + H+ (R00243, EC 1.4.1.3). Catalysed by glutamate dehydrogenase (NAD(P)+): ACX27_23580.
* L-Glutamate <=> Ammonia + 2-Oxoglutarate. L-Glutamate + NADP+ + H2O <=> 2-Oxoglutarate + Ammonia + NADPH + H+ (R00248, EC 1.4.1.3). Catalysed by glutamate dehydrogenase (NAD(P)+): ACX27_23580.
* L-Glutamine => Ammonia + L-Glutamate. L-Glutamine + H2O <=> L-Glutamate + Ammonia (R00256, EC 3.5.1.2, 6.3.5.5). Catalysed by glutaminase: ACX27_01640; carbamoyl-phosphate synthase large subunit: carB (ACX27_15265).
* L-Glutamine => Carbamoyl phosphate. 2 ATP + L-Glutamine + HCO3- + H2O <=> 2 ADP + Orthophosphate + L-Glutamate + Carbamoyl phosphate (R00575, EC 6.3.5.5). Catalysed by carbamoyl-phosphate synthase large subunit: carB.
* L-Alanine => Pyruvate. L-Alanine + Glyoxylate <=> Pyruvate + Glycine (R00369, EC 2.6.1.44). Catalysed by alanine-glyoxylate transaminase / serine-glyoxylate transaminase / serine-pyruvate transaminase: ACX27_27815.
* L-Aspartate => Fumarate. L-Aspartate <=> Fumarate + Ammonia (R00490, EC 4.3.1.1). Catalysed by aspartate ammonia-lyase: aspA (ACX27_04470).
* L-Aspartate <=> L-Asparagine. ATP + L-Aspartate + L-Glutamine + H2O <=> AMP + Diphosphate + L-Asparagine + L-Glutamate (R00578, EC 6.3.5.4). Catalysed by asparagine synthase (glutamine-hydrolysing): ACX27_05940.
